Organism: Ricinus communis
Source: PlantRegMap
Method: promoter motif matches that lie in conserved elements or pass the FunTFBS conservation filter

Targets with a motif in a conserved element (17):
29661.t000013, 28095.t000002, 28883.t000041, 28202.t000006, 30068.t000047, 29738.t000046, 29908.t000209, 30072.t000043, 28192.t000013, 28976.t000002, 30174.t000118, 30066.t000033, 30170.t000496, 29908.t000029, 29814.t000028, 29904.t000074, 30184.t000022

Regulon: 30170.t000655 targets
